Pathway: Viral life cycle - HIV-1 - Yersinia entomophaga
KEGG pathway yeg03250
Organism: Yersinia entomophaga (Prokaryotes > Bacteria > Enterobacteria > Yersinia)
Projected from a reference pathway through KEGG orthologs, so not all of it need apply to this organism.
Class: Genetic Information Processing > Information processing in viruses

## Genes
PL78_11525: peptidylprolyl isomerase [K03767; EC 5.2.1.8]
